Lipid metabolism > fatty acid metabolism > mitochondrial fatty acid synthase (mtFAS) system > malonyl-CoA synthetase (mtMCS)
Solanum lycopersicum, MapMan bin assignment (MapMan store resource 539)

Identifier: 5.1.5.3
Parent bin: Lipid metabolism > fatty acid metabolism > mitochondrial fatty acid synthase (mtFAS) system

Genes assigned to this bin (1):
- Solyc12g044300
